MapMan bin: Protein translocation > nucleus > nuclear pore complex (NPC) > cytoplasmic filaments
Species: Manihot esculenta
Database: MapMan bin assignment (MapMan store resource 540)
Identifier: 23.5.1.7
Parent bin: Protein translocation > nucleus > nuclear pore complex (NPC)
Child terms with annotated genes: Protein translocation > nucleus > nuclear pore complex (NPC) > cytoplasmic filaments > nucleoporin (NUP214) (1); Protein translocation > nucleus > nuclear pore complex (NPC) > cytoplasmic filaments > nucleoporin (CG1) (1)

Protein translocation > nucleus > nuclear pore complex (NPC) > cytoplasmic filaments > nucleoporin (NUP214) (1):
LOC110601863

Protein translocation > nucleus > nuclear pore complex (NPC) > cytoplasmic filaments > nucleoporin (CG1) (1):
LOC110609358
